Organism: Mus musculus
Source: Rat Genome Database disease ontology annotations
Evidence codes: ISO sequence orthology

Genes annotated directly (1):
- Tmem107 (transmembrane protein 107): ISO from OMIM

Disease: orofaciodigital syndrome XVI
An orofaciodigital syndrome that has material basis in homozygous or compound heterozygous mutation in the TMEM107 gene on chromosome 17p13.
Identifier: DOID:0080254
Synonyms: OFD16; OFDS XVI; oral-facial-digital syndrome, type XVI
Parent terms: is a autosomal recessive disease; is a orofaciodigital syndrome
